A KEGG organism pathway
Organism: Rickettsia slovaca D-CWPP (Prokaryotes > Bacteria > Alphaproteobacteria > Rickettsia)
Projected from a reference pathway through KEGG orthologs, so not all of it need apply to this organism.

Reaction sequence 1
1. Phosphatidate => CDP-diacylglycerol. CTP + Phosphatidate <=> Diphosphate + CDP-diacylglycerol (R01799, EC 2.7.7.41). Catalysed by phosphatidate cytidylyltransferase: MC3_03330.
2. CDP-diacylglycerol => Phosphatidylserine. CDP-diacylglycerol + L-Serine <=> CMP + Phosphatidylserine (R01800, EC 2.7.8.8). Catalysed by CDP-diacylglycerol---serine O-phosphatidyltransferase: MC3_01880.
3. Phosphatidylserine => Phosphatidylethanolamine. Phosphatidylserine <=> Phosphatidylethanolamine + CO2 (R02055, EC 4.1.1.65). Catalysed by phosphatidylserine decarboxylase: MC3_01875.

Further reactions
  Phosphatidylcholine => Phosphatidate. Phosphatidylcholine + H2O <=> Phosphatidate + Choline (R01310, EC 3.1.4.4). Catalysed by phospholipase D: MC3_07055.
  sn-Glycerol 3-phosphate <=> Glycerone phosphate. sn-Glycerol 3-phosphate + NAD+ <=> Glycerone phosphate + NADH + H+ (R00842, EC 1.1.1.94). Catalysed by glycerol-3-phosphate dehydrogenase (NAD(P)+): gpsA (MC3_03465).
  1-Acyl-sn-glycerol 3-phosphate => Phosphatidate. Phosphatidate + CoA <=> 1-Acyl-sn-glycerol 3-phosphate + Acyl-CoA (R02241, EC 2.3.1.51). Catalysed by 1-acyl-sn-glycerol-3-phosphate acyltransferase: MC3_04210.
  sn-Glycerol 3-phosphate <=> Glycerone phosphate. sn-Glycerol 3-phosphate + NADP+ <=> Glycerone phosphate + NADPH + H+ (R00844, EC 1.1.1.94). Catalysed by glycerol-3-phosphate dehydrogenase (NAD(P)+): gpsA.
  Phosphatidylethanolamine => Phosphatidate. Phosphatidylethanolamine + H2O <=> Ethanolamine + Phosphatidate (R02051, EC 3.1.4.4). Catalysed by phospholipase D: MC3_07055.
  2-Acyl-sn-glycero-3-phosphoethanolamine => Phosphatidylethanolamine. Acyl-[acyl-carrier protein] + 2-Acyl-sn-glycero-3-phosphoethanolamine <=> Acyl-carrier protein + Phosphatidylethanolamine (R04864, EC 2.3.1.40). Catalysed by acyl-[acyl-carrier-protein]-phospholipid O-acyltransferase / long-chain-fatty-acid--[acyl-carrier-protein] ligase: MC3_05340.
  CDP-diacylglycerol => Phosphatidylglycerophosphate. CDP-diacylglycerol + sn-Glycerol 3-phosphate <=> CMP + Phosphatidylglycerophosphate (R01801, EC 2.7.8.5). Catalysed by CDP-diacylglycerol---glycerol-3-phosphate 3-phosphatidyltransferase: MC3_00455.
  Phosphatidylglycerophosphate => Phosphatidylglycerol. Phosphatidylglycerophosphate + H2O <=> Phosphatidylglycerol + Orthophosphate (R02029, EC 3.1.3.27). Catalysed by phosphatidylglycerophosphatase A: MC3_06485.

The pathway described above: Glycerophospholipid metabolism - Rickettsia slovaca D-CWPP
KEGG pathway rsw00564
Class: Metabolism > Lipid metabolism

Modules complete in this genome
  Phosphatidylethanolamine (PE) biosynthesis, PA => PS => PE (M00093)
